PlantSEED subsystem: Pyrimidine de novo biosynthesis

Organism: Cucumis sativus. PlantSEED functional roles with their genes and reactions; genes were assigned by protein similarity to curated Arabidopsis enzymes.

Carbonic anhydrase (EC 4.2.1.1)
  genes: Cucsa.339710.1
  H+ + H2CO3 <=> H2O + CO2
Apyrase, ATP-diphosphatase (EC 3.6.1.5)
  genes: Cucsa.023980.1
  H2O + CDP => Phosphate + CMP + H+
  H2O + TTP => Phosphate + H+ + dTDP
  H2O + CTP => Phosphate + H+ + CDP
  H2O + UTP => Phosphate + UDP + H+
  H2O + UDP => Phosphate + H+ + UMP
  H2O + dTDP => Phosphate + H+ + dTMP
Uridine monophosphate/cytidine monophosphate kinase (EC 2.7.4.14)
  genes: Cucsa.362400.1, Cucsa.257020.1
  ATP + UMP <=> ADP + UDP
  ATP + CMP <=> ADP + CDP
Nucleoside diphosphate kinase (EC 2.7.4.6)
  genes: Cucsa.260050.1, Cucsa.391810.1, Cucsa.114980.1, Cucsa.304080.1
  ATP + dCDP <=> ADP + dCTP
  ATP + dTDP <=> ADP + TTP
  ATP + GDP <=> ADP + GTP
  ATP + dUDP <=> ADP + dUTP
  ATP + CDP <=> ADP + CTP
  ATP + UDP <=> ADP + UTP
  ATP + dADP <=> ADP + dATP
  ATP + dGDP <=> ADP + dGTP
5'-nucleotidase (EC 3.1.3.5)
  genes: Cucsa.282800.1, Cucsa.254280.1, Cucsa.341070.1
  H2O + Nicotinamide ribonucleotide <=> Phosphate + N-Ribosylnicotinamide
  H2O + CMP => Phosphate + Cytidine
  H2O + UMP => Phosphate + Uridine
Carbamoyl-phosphate synthase large chain (EC 6.3.5.5)
  genes: Cucsa.334290.1
  H2O + 2 ATP + L-Glutamine + H2CO3 <=> 2 ADP + Phosphate + L-Glutamate + 2 H+ + Carbamoylphosphate
Carbamoyl-phosphate synthase small chain (EC 6.3.5.5)
  genes: Cucsa.076280.1
  H2O + 2 ATP + L-Glutamine + H2CO3 <=> 2 ADP + Phosphate + L-Glutamate + 2 H+ + Carbamoylphosphate
Aspartate carbamoyltransferase (EC 2.1.3.2)
  genes: Cucsa.042830.1
  L-Aspartate + Carbamoylphosphate <=> Phosphate + H+ + N-Carbamoyl-L-aspartate
Dihydroorotase (EC 3.5.2.3)
  genes: Cucsa.338690.1
  H2O + S-Dihydroorotate <=> H+ + N-Carbamoyl-L-aspartate
Orotidine 5'-phosphate decarboxylase (EC 4.1.1.23)
  genes: Cucsa.317630.1
  H+ + Orotidylic acid => CO2 + UMP
Uridine nucleosidase (EC 3.2.2.3)
  genes: Cucsa.083290.1
  H2O + Uridine => Uracil + beta-D-Ribofuranose
Uracil phosphoribosyltransferase (EC 2.4.2.9)
  genes: Cucsa.066580.1
  PPi + UMP <=> Uracil + PRPP
Orotate phosphoribosyltransferase (EC 2.4.2.10)
  genes: Cucsa.317630.1
  PPi + Orotidylic acid <=> PRPP + Orotate
Ribonucleotide reductase of class Ia (aerobic), alpha subunit (EC 1.17.4.1)
  genes: Cucsa.101340.1
  H2O + dUTP + Ox-Thioredoxin <=> UTP + Red-Thioredoxin
  H2O + dCTP + Ox-Thioredoxin <=> CTP + Red-Thioredoxin
  H2O + dADP + Ox-Thioredoxin <=> ADP + Red-Thioredoxin
  H2O + dGDP + Ox-Thioredoxin <=> GDP + Red-Thioredoxin
  H2O + dCDP + Ox-Thioredoxin <=> CDP + Red-Thioredoxin
  H2O + dGTP + Ox-Thioredoxin <=> GTP + Red-Thioredoxin
  H2O + dUDP + Ox-Thioredoxin <=> UDP + Red-Thioredoxin
  H2O + dATP + Ox-Thioredoxin <=> ATP + Red-Thioredoxin
Ribonucleotide reductase of class Ia (aerobic), beta subunit (EC 1.17.4.1)
  genes: Cucsa.156130.1
  H2O + dUTP + Ox-Thioredoxin <=> UTP + Red-Thioredoxin
  H2O + dCTP + Ox-Thioredoxin <=> CTP + Red-Thioredoxin
  H2O + dADP + Ox-Thioredoxin <=> ADP + Red-Thioredoxin
  H2O + dGDP + Ox-Thioredoxin <=> GDP + Red-Thioredoxin
  H2O + dCDP + Ox-Thioredoxin <=> CDP + Red-Thioredoxin
  H2O + dGTP + Ox-Thioredoxin <=> GTP + Red-Thioredoxin
  H2O + dUDP + Ox-Thioredoxin <=> UDP + Red-Thioredoxin
  H2O + dATP + Ox-Thioredoxin <=> ATP + Red-Thioredoxin
Deoxycytidine monophosphate deaminase (EC 3.5.4.12)
  genes: Cucsa.392110.1
  H2O + H+ + dCMP => NH3 + dUMP
Thymidylate synthase (EC 2.1.1.45)
  genes: Cucsa.109460.1
  5-10-Methylenetetrahydrofolate + dUMP => dTMP + Dihydrofolate
Thymidylate kinase (EC 2.7.4.9)
  genes: Cucsa.096180.1
  ATP + dTMP <=> ADP + dTDP
CTP synthase (EC 6.3.4.2)
  genes: Cucsa.049070.1, Cucsa.240220.1, Cucsa.205180.1
  H2O + ATP + L-Glutamine + UTP <=> ADP + Phosphate + L-Glutamate + CTP + 2 H+
Dihydroorotate dehydrogenase [quinone] (EC 1.3.5.2)
  genes: Cucsa.013950.1, Cucsa.163660.1, Cucsa.013920.1
  S-Dihydroorotate + Ubiquinone-8 => Orotate + Ubiquinol-8

Class: Energy; Nucleic acids

MetaCyc pathways covered: UMP biosynthesis I